Pathway: Cobalamin transport and metabolism - Equus caballus (horse)
KEGG pathway ecb04980
Organism: Equus caballus (horse) (Eukaryotes > Animals > Mammals > Perissodactyla)
Projected from a reference pathway through KEGG orthologs, so not all of it need apply to this organism.
Class: Organismal Systems > Digestive system

Interactions and regulation (reference wiring, genes placed by orthology)
TCN1 binds Cyanocobalamin/Methylcobalamin/Cobamide coenzyme.
ZNF143/ZNF76 binds HCFC1.
ZNF143/ZNF76 is linked to THAP11 (relation type not given).
HCFC1 induces expression of MMACHC.
MMAB activates Cob(II)alamin by binding.
Cobamide coenzyme activates MMUT.
Cobamide coenzyme binds MMAA.
MMAA binds MMUT.
CBLIF binds Cyanocobalamin/Methylcobalamin/Cobamide coenzyme.
TCN2 binds Cyanocobalamin/Methylcobalamin/Cobamide coenzyme.
TCN2 binds CD320.
CD320 binds TCN2.
TCN2 dissociates from Cyanocobalamin/Methylcobalamin/Cobamide coenzyme.
Hydroxocobalamin/Cyanocobalamin/Methylcobalamin activates MMACHC by binding.
Cob(II)alamin binds MMADHC.
Cob(II)alamin activates MMADHC by binding.
MMADHC changes state to Cob(II)alamin.
[Methionine synthase]-cob(II)alamin activates MTRR by binding.

Genes
MTR (100050270): methionine synthase isoform X1 [K00548; EC 2.1.1.13]
MTRR (100071310): methionine synthase reductase [K00597; EC 1.16.1.8]
MMAB (100066641): cob(I)yrinic acid a,c-diamide adenosyltransferase, mitochondrial isoform X1 [K00798; EC 2.5.1.17]
MMUT (100055925): methylmalonyl-CoA mutase, mitochondrial [K01847; EC 5.4.99.2]
ABCD4 (100056775): ATP-binding cassette sub-family D member 4 isoform X1 [K05678; EC 7.6.2.8]
CD320 (100066969): CD320 antigen [K06734]
MMAA (100070911): GTPase [K07588; EC 3.6.5.-]
PRDX1 (100052421): peroxiredoxin-1 [K13279; EC 1.11.1.24]
CBLIF (100060988): gastric intrinsic factor [K14615]
LMBRD1 (100057167): LMBR1 domain-containing protein 1 [K14617]
MMACHC (100065336): methylmalonic aciduria and homocystinuria type C protein isoform X1 [K14618; EC 1.16.1.6, 2.5.1.151]
TCN2 (100063639): transcobalamin-2 [K14619]
HCFC1 (100058080): host cell factor 1 isoform X1 [K14966]
ZNF143 (100055723): zinc finger protein 143 isoform X3 [K20828]
ZNF76 (100629994): zinc finger protein 76 isoform X1 [K20828]
THAP11 (102150715): THAP domain-containing protein 11 [K23211]
TCN1 (100058916): transcobalamin-1 [K25741]
MMADHC (100050023): cobalamin trafficking protein CblD [K26006]
